# Protein biosynthesis > ribosome biogenesis > large ribosomal subunit (LSU) > LSU processome > pre-60S ribosomal subunit nuclear export > NOC export complexes > component NOC1/SWA2

Organism: Petunia axillaris
Source: MapMan bin assignment (PLAZA 5.0)

Genes assigned to this bin (2):
- Peaxi162Scf00038g02247
- Peaxi162Scf00535g00325

Identifier: 17.1.2.2.2.1.1
Parent bin: Protein biosynthesis > ribosome biogenesis > large ribosomal subunit (LSU) > LSU processome > pre-60S ribosomal subunit nuclear export > NOC export complexes
